Organism: Thermococcus barophilus MP. Proteins placed by automatic annotation (unreviewed entries).

Member: phosphoenolpyruvate carboxykinase (GTP) (EC 4.1.1.32). Genes: pckG (TERMP_00208, F0LI31)
  oxaloacetate + GTP = phosphoenolpyruvate + GDP + CO2 [RHEA:10388]
Member: fructose-bisphosphatase (EC 3.1.3.11); fructose-bisphosphate aldolase (EC 4.1.2.13). Genes: fbp (TERMP_01832, F0LKH3)
  beta-D-fructose 1,6-bisphosphate + H2O = beta-D-fructose 6-phosphate + phosphate [RHEA:11064]
  beta-D-fructose 1,6-bisphosphate = D-glyceraldehyde 3-phosphate + dihydroxyacetone phosphate [RHEA:14729]
Member: pyruvate, water dikinase (EC 2.7.9.2). Genes: TERMP_02174 (F0LMC5)
  pyruvate + ATP + H2O = phosphoenolpyruvate + AMP + phosphate + 2 H(+) [RHEA:11364]
Member: triose-phosphate isomerase (EC 5.3.1.1). Genes: tpiA (TERMP_01834, F0LKH5)
  D-glyceraldehyde 3-phosphate = dihydroxyacetone phosphate [RHEA:18585]

Pathway: gluconeogenesis (carbohydrate biosynthesis) in Thermococcus barophilus MP.
